Protein biosynthesis > translation initiation > mRNA loading > eIF4F mRNA unwinding complex > component eIF4G
Vaccinium macrocarpon, MapMan bin assignment (PLAZA 5.0)

Identifier: 17.4.2.3.2
Parent bin: Protein biosynthesis > translation initiation > mRNA loading > eIF4F mRNA unwinding complex

Genes assigned to this bin (2):
- vmacro13528
- vmacro21072
